Gluconeogenesis in Chitinophaga barathri

Class: Carbohydrate biosynthesis. Proteins placed by automatic annotation (unreviewed entries).

Member: glucose-6-phosphate isomerase (EC 5.3.1.9). Genes: pgi (EG028_18740, A0A3N4M829)
  alpha-D-glucose 6-phosphate = beta-D-fructose 6-phosphate [RHEA:11816]
Member: triose-phosphate isomerase (EC 5.3.1.1). Genes: tpiA (EG028_10035, A0A3N4MHW1)
  D-glyceraldehyde 3-phosphate = dihydroxyacetone phosphate [RHEA:18585]
Member: phosphoenolpyruvate carboxykinase (ATP) (EC 4.1.1.49). Genes: pckA (EG028_22360, A0A3N4M6X6)
  oxaloacetate + ATP = phosphoenolpyruvate + ADP + CO2 [RHEA:18617]
Member: pyruvate carboxylase (EC 6.4.1.1). Genes: EG028_18835 (A0A3N4M8J5)
  hydrogencarbonate + pyruvate + ATP = oxaloacetate + ADP + phosphate + H(+) [RHEA:20844]
